AGORA2 Propionibacterium sp HGH0353: Glycolysis/gluconeogenesis
Organism: Propionibacterium sp HGH0353
29 reactions and 31 genes.
Reactions are grouped by the subsystem they have in other AGORA2 strains.

1. 6-phospho-beta-glucosidase (6PHBG), EC 3.2.1.86
   H2O + Salicin 6-phosphate → 2-(Hydroxymethyl)phenol + D-Glucose 6-phosphate  (cytoplasm)
   Genes: HMPREF1485_RS05905

2. alpha-D-Glucose 6-phosphate ketol-isomerase (G6PI), EC 5.3.1.9
   D-Glucose 6-phosphate ⇌ beta-D-glucose 6-phosphate  (cytoplasm)
   Genes: HMPREF1485_RS04110

3. beta-D-Glucose 6-phosphate ketol-isomerase (G6PI3), EC 5.3.1.9
   beta-D-glucose 6-phosphate ⇌ D-Fructose 6-phosphate  (cytoplasm)
   Genes: HMPREF1485_RS04110

4. Phosphofructokinase (PFK), EC 2.7.1.11
   ATP + D-Fructose 6-phosphate → ADP + D-Fructose 1,6-bisphosphate + H+  (cytoplasm)
   Genes: HMPREF1485_RS06000

5. Fructose-Bisphosphate Aldolase (FBA), EC 4.1.2.13
   D-Fructose 1,6-bisphosphate ⇌ Dihydroxyacetone phosphate + Glyceraldehyde 3-phosphate  (cytoplasm)
   Genes: HMPREF1485_RS03450 or HMPREF1485_RS07595 or HMPREF1485_RS03515

6. Triose-Phosphate Isomerase (TPI), EC 5.3.1.1
   Dihydroxyacetone phosphate ⇌ Glyceraldehyde 3-phosphate  (cytoplasm)
   Genes: HMPREF1485_RS02050 or HMPREF1485_RS07605 or HMPREF1485_RS09830

7. Glyceraldehyde-3-Phosphate Dehydrogenase (GAPD), EC 1.2.1.12, 1.2.1.59
   Glyceraldehyde 3-phosphate + NAD+ + phosphate ⇌ 3-Phospho-D-glyceroyl phosphate + H+ + NADH  (cytoplasm)
   Genes: HMPREF1485_RS09820

8. Phosphoglycerate Kinase (PGK), EC 2.7.2.3
   3-Phospho-D-glycerate + ATP ⇌ 3-Phospho-D-glyceroyl phosphate + ADP  (cytoplasm)
   Genes: HMPREF1485_RS09825

9. Pyrophosphate--fructose 6-phosphate 1-phosphotransferase, beta subunit (EC 2.7.1.90) (PFK(ppi))
   D-Fructose 6-phosphate + Diphosphate → D-Fructose 1,6-bisphosphate + H+ + phosphate  (cytoplasm)
   Genes: HMPREF1485_RS11060

10. Glucose-6-Phosphate Isomerase (PGI), EC 5.3.1.9
   D-Glucose 6-phosphate ⇌ D-Fructose 6-phosphate  (cytoplasm)
   Genes: HMPREF1485_RS04110

11. Phosphoglucomutase (PGMT), EC 5.4.2.2, 5.4.2.5, 5.4.2.8
   D-Glucose 1-phosphate ⇌ D-Glucose 6-phosphate  (cytoplasm)
   Genes: HMPREF1485_RS11140

12. Salicin 6 phosphate glucohydrolase (6PHBG2), EC 3.2.1.86
   H2O + Salicin 6-phosphate → 2-(Hydroxymethyl)phenol + beta-D-glucose 6-phosphate  (cytoplasm)
   Genes: HMPREF1485_RS05905

13. Arbutin 6-phosphate glucohydrolase (AB6PGH), EC 3.2.1.86
   Arbutin 6-phosphate + H2O → D-Glucose 6-phosphate + Hydroquinone  (cytoplasm)
   Genes: HMPREF1485_RS05905

14. Arbutin 6-phosphate glucohydrolase (AB6PGH2), EC 3.2.1.86
   Arbutin 6-phosphate + H2O → beta-D-glucose 6-phosphate + Hydroquinone  (cytoplasm)
   Genes: HMPREF1485_RS05905

15. alcohol dehydrogenase (ethanol) (ALCD2x), EC 1.1.1.1, 1.1.1.71
   Ethanol + NAD+ ⇌ Acetaldehyde + H+ + NADH  (cytoplasm)
   Genes: HMPREF1485_RS10965 or HMPREF1485_RS01990 or HMPREF1485_RS03565 or HMPREF1485_RS05735

16. Aldehyde Dehydrogenase (Acetaldehyde, NAD) (ALDD2x), EC 1.2.1.3, 1.2.1.5
   Acetaldehyde + H2O + NAD+ → Acetate + 2 H+ + NADH  (cytoplasm)
   Genes: HMPREF1485_RS12860

17. Acetyl Coenzyme A Synthetase (ACS), EC 6.2.1.1
   Acetate + ATP + CoA → Acetyl-CoA + AMP + Diphosphate  (cytoplasm)
   Genes: HMPREF1485_RS10140 or HMPREF1485_RS10135

18. 6-phospho-beta-glucosidase (BGLA1), EC 3.2.1.86
   6-Phospho-beta-D-glucosyl-(1,4)-D-glucose + H2O → D-Glucose 6-phosphate + D-glucose  (cytoplasm)
   Genes: HMPREF1485_RS05905

19. aldose 1-epimerase (glucose), reversible (GALM1r), EC 5.1.3.3
   beta D-glucose ⇌ D-glucose  (cytoplasm)
   Genes: HMPREF1485_RS10665

20. Enolase (ENO), EC 4.2.1.11
   D-Glycerate 2-phosphate ⇌ H2O + Phosphoenolpyruvate  (cytoplasm)
   Genes: HMPREF1485_RS08405 or HMPREF1485_RS08415

21. Pyruvate Kinase (PYK), EC 2.7.1.40
   ADP + H+ + Phosphoenolpyruvate → ATP + Pyruvate  (cytoplasm)
   Genes: HMPREF1485_RS09655

22. Pyruvate,phosphate dikinase. (PPDK), EC 2.7.9.1
   ATP + phosphate + Pyruvate → AMP + H+ + Phosphoenolpyruvate + Diphosphate  (cytoplasm)
   Genes: HMPREF1485_RS03640

23. fructose-1-phosphate kinase (FRUK), EC 2.7.1.56
   ATP + D-Fructose 1-phosphate → ADP + D-Fructose 1,6-bisphosphate + H+  (cytoplasm)
   Genes: unknown gene and HMPREF1485_RS06320

24. glucose-1-phosphate adenylyltransferase (GLGC), EC 2.7.7.27
   ATP + D-Glucose 1-phosphate + H+ → ADP alpha-D-glucoside(2-) + Diphosphate  (cytoplasm)
   Genes: unknown gene and HMPREF1485_RS09010

25. Bifurcating L-Lactate Dehydrogenase (LDH_L2)
   L-lactate [cytoplasm] + NAD+ [cytoplasm] → H+ [extracellular] + NADH [cytoplasm] + Pyruvate [cytoplasm]

26. pyruvate dehydrogenase (dihydrolipoamide dehydrogenase) (PDHc), EC 1.8.1.4
   dihydrolipoamide + NAD+ → H+ + lipoamide + NADH  (cytoplasm)
   Genes: HMPREF1485_RS11705 or HMPREF1485_RS01795

27. Phosphofructokinase (PFK_2), EC 2.7.1.11
   ATP + D-Tagatose 6-phosphate → ADP + H+ + D-Tagatose 1,6-biphosphate  (cytoplasm)
   Genes: (HMPREF1485_RS06320 and unknown gene) or HMPREF1485_RS06000

28. Phosphoglycerate Mutase (PGM), EC 5.4.2.1, 5.4.2.11, 5.4.2.12
   D-Glycerate 2-phosphate ⇌ 3-Phospho-D-glycerate  (cytoplasm)
   Genes: HMPREF1485_RS07900 or HMPREF1485_RS07670

29. D-Glyceraldehyde:NAD+ Oxidoreductase Ec:1.2.1.3 (r0392)
   D-Glyceraldehyde + H2O + NAD+ ⇌ D-glycerate + 2 H+ + NADH  (cytoplasm)
   Genes: HMPREF1485_RS12860